# Lipid metabolism > lipid degradation > fatty acid degradation > auxiliary degradation activities > acyl-CoA thioesterase

Organism: Pisum sativum
Source: MapMan bin assignment (PLAZA 5.0)

Genes assigned to this bin (2):
- Psat0s3549g0120
- Psat2g082000

Identifier: 5.7.3.5.4
Parent bin: Lipid metabolism > lipid degradation > fatty acid degradation > auxiliary degradation activities
